# TSTD2
Organism: Homo sapiens
Evidence: text mining, prediction, high-throughput screens or automatic expansion of pathway diagrams; not curated as such by hand
Identifier: Q5T7W7
Protein name: Thiosulfate sulfurtransferase/rhodanese-like domain-containing protein 2

Text-mined or predicted regulation:
1. HIF1A (Hypoxia-inducible factor 1-alpha) regulates transcription of TSTD2 [HTRIdb, PAZAR, DoRothEA confidence D; PMID 19828020]
2. Transcription factors without a cited paper, each regulates transcription of TSTD2: ATF1, MYNN, NFYA, ZC3H8 [ReMap, DoRothEA confidence D]; CTCF, EGR1, ETS1, FOS, TFAP2C [PAZAR, DoRothEA confidence D]; STAT1 [HOCOMOCO, JASPAR, PAZAR, DoRothEA confidence C]